Alanine, aspartate and glutamate metabolism - Mycolicibacterium vanbaalenii
KEGG pathway mva00250
Organism: Mycolicibacterium vanbaalenii (Prokaryotes > Bacteria > Actinomycetota > Mycolicibacterium)
Genes are placed on KEGG's reference pathway by orthology. The organism may not use every step.
Class: Metabolism > Amino acid metabolism

[GABA (gamma-Aminobutyrate) shunt (module M00027, complete in this genome)]
(1) L-Glutamate => 4-Aminobutanoate. L-Glutamate <=> 4-Aminobutanoate + CO2 (R00261, EC 4.1.1.15). Catalysed by glutamate decarboxylase: Mvan_1483.
(2) 4-Aminobutanoate <=> Succinate semialdehyde. 4-Aminobutanoate + 2-Oxoglutarate <=> Succinate semialdehyde + L-Glutamate (R01648, EC 2.6.1.19). Catalysed by 4-aminobutyrate aminotransferase / (S)-3-amino-2-methylpropionate transaminase / 5-aminovalerate transaminase: Mvan_1858, Mvan_2581.
(3) Succinate semialdehyde => Succinate. Succinate semialdehyde + NAD+ + H2O <=> Succinate + NADH + H+ (R00713, EC 1.2.1.16). Catalysed by succinate-semialdehyde dehydrogenase / glutarate-semialdehyde dehydrogenase: Mvan_1844, Mvan_4876. Alternatively: Succinate semialdehyde + NADP+ + H2O <=> Succinate + NADPH + H+ (R00714, EC 1.2.1.16, 1.2.1.79). Catalysed by succinate-semialdehyde dehydrogenase / glutarate-semialdehyde dehydrogenase: Mvan_1844, Mvan_4876.

[Further reactions]
* L-Glutamate <=> Ammonia + 2-Oxoglutarate. L-Glutamate + NAD+ + H2O <=> 2-Oxoglutarate + Ammonia + NADH + H+ (R00243, EC 1.4.1.2). Catalysed by glutamate dehydrogenase: Mvan_4069.
* L-Glutamate <=> Ammonia + 2-Oxoglutarate. L-Glutamate + NADP+ + H2O <=> 2-Oxoglutarate + Ammonia + NADPH + H+ (R00248, EC 1.4.1.13, 1.4.1.4). Catalysed by glutamate dehydrogenase (NADP+): Mvan_4804; glutamate synthase (NADPH) large chain: Mvan_2822, Mvan_5698; glutamate synthase (NADPH) small chain: Mvan_2823, Mvan_5697.
* L-Glutamine + 2-Oxoglutarate => L-Glutamate. 2 L-Glutamate + NADP+ <=> L-Glutamine + 2-Oxoglutarate + NADPH + H+ (R00114, EC 1.4.1.13). Catalysed by glutamate synthase (NADPH) large chain: Mvan_2822, Mvan_5698; glutamate synthase (NADPH) small chain: Mvan_2823, Mvan_5697.
* L-Glutamate => L-Glutamine. ATP + L-Glutamate + Ammonia <=> ADP + Orthophosphate + L-Glutamine (R00253, EC 6.3.1.2). Catalysed by glutamine synthetase: Mvan_0611, Mvan_0612, Mvan_1603, Mvan_1850, Mvan_2278, Mvan_2920, Mvan_3585, Mvan_3598, Mvan_4030, Mvan_5509.
* L-Glutamine => Ammonia + L-Glutamate. L-Glutamine + H2O <=> L-Glutamate + Ammonia (R00256, EC 3.5.1.2, 6.3.5.5). Catalysed by carbamoyl-phosphate synthase large subunit: Mvan_2664; carbamoyl-phosphate synthase small subunit: Mvan_2663; phosphoribosylformylglycinamidine synthase subunit PurQ / glutaminase: Mvan_5128.
* L-Glutamine => Carbamoyl phosphate. 2 ATP + L-Glutamine + HCO3- + H2O <=> 2 ADP + Orthophosphate + L-Glutamate + Carbamoyl phosphate (R00575, EC 6.3.5.5). Catalysed by carbamoyl-phosphate synthase large subunit: Mvan_2664; carbamoyl-phosphate synthase small subunit: Mvan_2663.
* L-Glutamine => D-Glucosamine 6-phosphate. L-Glutamine + D-Fructose 6-phosphate <=> L-Glutamate + D-Glucosamine 6-phosphate (R00768, EC 2.6.1.16). Catalysed by glutamine---fructose-6-phosphate transaminase (isomerizing): Mvan_1480.
* L-Glutamine => 5-Phosphoribosylamine. 5-Phosphoribosylamine + Diphosphate + L-Glutamate <=> L-Glutamine + 5-Phospho-alpha-D-ribose 1-diphosphate + H2O (R01072, EC 2.4.2.14). Catalysed by amidophosphoribosyltransferase: Mvan_5114.
* (S)-1-Pyrroline-5-carboxylate <=> L-Glutamate. (S)-1-Pyrroline-5-carboxylate + NAD+ + 2 H2O <=> L-Glutamate + NADH + H+ (R00707, EC 1.2.1.88). Catalysed by 1-pyrroline-5-carboxylate dehydrogenase: Mvan_4526.
* (S)-1-Pyrroline-5-carboxylate <=> L-Glutamate. (S)-1-Pyrroline-5-carboxylate + NADP+ + 2 H2O <=> L-Glutamate + NADPH + H+ (R00708, EC 1.2.1.88). Catalysed by 1-pyrroline-5-carboxylate dehydrogenase: Mvan_4526.
* L-Alanine <=> Pyruvate. L-Alanine + 2-Oxoglutarate <=> Pyruvate + L-Glutamate (R00258, EC 2.6.1.2). Catalysed by alanine-synthesizing transaminase: Mvan_0618.
* Pyruvate => L-Alanine. L-Alanine + NAD+ + H2O <=> Pyruvate + Ammonia + NADH + H+ (R00396, EC 1.4.1.1). Catalysed by alanine dehydrogenase: Mvan_2355.
* L-Aspartate => Oxaloacetate. L-Aspartate + H2O + Oxygen <=> Oxaloacetate + Ammonia + Hydrogen peroxide (R00357, EC 1.4.3.16). Catalysed by L-aspartate oxidase: Mvan_2799.
* L-Asparagine => L-Aspartate. L-Asparagine + H2O <=> L-Aspartate + Ammonia (R00485, EC 3.5.1.1). Catalysed by L-asparaginase: Mvan_2772.
* L-Aspartate <=> L-Asparagine. ATP + L-Aspartate + L-Glutamine + H2O <=> AMP + Diphosphate + L-Asparagine + L-Glutamate (R00578, EC 6.3.5.4). Catalysed by asparagine synthase (glutamine-hydrolysing): Mvan_2276, Mvan_3565.
* L-Aspartate => N6-(1,2-Dicarboxyethyl)-AMP. GTP + IMP + L-Aspartate <=> GDP + Orthophosphate + N6-(1,2-Dicarboxyethyl)-AMP (R01135, EC 6.3.4.4). Catalysed by adenylosuccinate synthase: Mvan_0677.
* N6-(1,2-Dicarboxyethyl)-AMP => Fumarate. N6-(1,2-Dicarboxyethyl)-AMP <=> Fumarate + AMP (R01083, EC 4.3.2.2). Catalysed by adenylosuccinate lyase: Mvan_5145.
* L-Aspartate => N-Carbamoyl-L-aspartate. Carbamoyl phosphate + L-Aspartate <=> Orthophosphate + N-Carbamoyl-L-aspartate (R01397, EC 2.1.3.2). Catalysed by aspartate carbamoyltransferase catalytic subunit: Mvan_2660, Mvan_6001.
* L-Aspartate => N-(L-Arginino)succinate. ATP + L-Citrulline + L-Aspartate <=> AMP + Diphosphate + N-(L-Arginino)succinate (R01954, EC 6.3.4.5). Catalysed by argininosuccinate synthase: Mvan_3308.
* N-(L-Arginino)succinate => Fumarate. N-(L-Arginino)succinate <=> Fumarate + L-Arginine (R01086, EC 4.3.2.1). Catalysed by argininosuccinate lyase: Mvan_3307.

[Modules complete in this genome]
* GABA (gamma-Aminobutyrate) shunt (M00027)
